Aminoacyl-tRNA biosynthesis - Snodgrassella alvi
KEGG pathway salv00970
Organism: Snodgrassella alvi (Prokaryotes > Bacteria > Betaproteobacteria > Snodgrassella)
Derived from the reference map by orthology, which does not show that the pathway is active here.
Only part of this genome's gene assignments is listed here.
Class: Genetic Information Processing > Translation

Reactions:
* L-Tyrosine => L-Tyrosyl-tRNA(Tyr). ATP + L-Tyrosine + tRNA(Tyr) <=> AMP + Diphosphate + L-Tyrosyl-tRNA(Tyr) (R02918, EC 6.1.1.1). Catalysed by tyrosyl-tRNA synthetase: SALWKB2_1772.
* L-Alanine => L-Alanyl-tRNA. ATP + L-Alanine + tRNA(Ala) <=> AMP + Diphosphate + L-Alanyl-tRNA (R03038, EC 6.1.1.7). Catalysed by alanyl-tRNA synthetase: SALWKB2_0594.
* L-Arginine => L-Arginyl-tRNA(Arg). ATP + L-Arginine + tRNA(Arg) <=> AMP + Diphosphate + L-Arginyl-tRNA(Arg) (R03646, EC 6.1.1.19). Catalysed by arginyl-tRNA synthetase: SALWKB2_1305.
* L-Asparaginyl-tRNA(Asn) => L-Aspartyl-tRNA(Asn). L-Asparaginyl-tRNA(Asn) + L-Glutamate + Orthophosphate + ADP <=> L-Aspartyl-tRNA(Asn) + L-Glutamine + ATP + H2O (R04212, EC 6.3.5.6). Catalysed by aspartyl-tRNA(Asn)/glutamyl-tRNA(Gln) amidotransferase subunit A: SALWKB2_1102; aspartyl-tRNA(Asn)/glutamyl-tRNA(Gln) amidotransferase subunit B: SALWKB2_1101; aspartyl-tRNA(Asn)/glutamyl-tRNA(Gln) amidotransferase subunit C: SALWKB2_1103.
* L-Cysteine => L-Cysteinyl-tRNA(Cys). ATP + L-Cysteine + tRNA(Cys) <=> AMP + Diphosphate + L-Cysteinyl-tRNA(Cys) (R03650, EC 6.1.1.16). Catalysed by cysteinyl-tRNA synthetase: SALWKB2_1982.
* L-Glutamine => Glutaminyl-tRNA. ATP + L-Glutamine + tRNA(Gln) <=> AMP + Diphosphate + Glutaminyl-tRNA (R03652, EC 6.1.1.18). Catalysed by glutaminyl-tRNA synthetase: SALWKB2_0399.
* Glutaminyl-tRNA => L-Glutamyl-tRNA(Gln). Glutaminyl-tRNA + L-Glutamate + Orthophosphate + ADP <=> L-Glutamyl-tRNA(Gln) + L-Glutamine + ATP + H2O (R03905, EC 6.3.5.7). Catalysed by aspartyl-tRNA(Asn)/glutamyl-tRNA(Gln) amidotransferase subunit A: SALWKB2_1102; aspartyl-tRNA(Asn)/glutamyl-tRNA(Gln) amidotransferase subunit B: SALWKB2_1101; aspartyl-tRNA(Asn)/glutamyl-tRNA(Gln) amidotransferase subunit C: SALWKB2_1103.
* Glycine => Glycyl-tRNA(Gly). ATP + Glycine + tRNA(Gly) <=> AMP + Diphosphate + Glycyl-tRNA(Gly) (R03654, EC 6.1.1.14). Catalysed by glycyl-tRNA synthetase alpha chain: SALWKB2_0989; glycyl-tRNA synthetase beta chain: SALWKB2_0990.
* L-Histidine => L-Histidyl-tRNA(His). ATP + L-Histidine + tRNA(His) <=> AMP + Diphosphate + L-Histidyl-tRNA(His) (R03655, EC 6.1.1.21). Catalysed by histidyl-tRNA synthetase: SALWKB2_1217.
* L-Isoleucine => L-Isoleucyl-tRNA(Ile). ATP + L-Isoleucine + tRNA(Ile) <=> AMP + Diphosphate + L-Isoleucyl-tRNA(Ile) (R03656, EC 6.1.1.5). Catalysed by isoleucyl-tRNA synthetase: SALWKB2_0537.
* L-Leucine => L-Leucyl-tRNA. ATP + L-Leucine + tRNA(Leu) <=> AMP + Diphosphate + L-Leucyl-tRNA (R03657, EC 6.1.1.4). Catalysed by leucyl-tRNA synthetase: SALWKB2_0058.
* L-Lysine => L-Lysyl-tRNA. ATP + L-Lysine + tRNA(Lys) <=> AMP + Diphosphate + L-Lysyl-tRNA (R03658, EC 6.1.1.6). Catalysed by lysyl-tRNA synthetase, class II: SALWKB2_0137.
* L-Methionine => L-Methionyl-tRNA. ATP + L-Methionine + tRNA(Met) <=> AMP + Diphosphate + L-Methionyl-tRNA (R03659, EC 6.1.1.10). Catalysed by methionyl-tRNA synthetase: SALWKB2_1790.
* L-Methionyl-tRNA + 10-Formyltetrahydrofolate <=> Tetrahydrofolate + N-Formylmethionyl-tRNA (R03940, EC 2.1.2.9). Catalysed by methionyl-tRNA formyltransferase: SALWKB2_0147.
* L-Phenylalanine => L-Phenylalanyl-tRNA(Phe). ATP + L-Phenylalanine + tRNA(Phe) <=> AMP + Diphosphate + L-Phenylalanyl-tRNA(Phe) (R03660, EC 6.1.1.20). Catalysed by phenylalanyl-tRNA synthetase alpha chain: SALWKB2_0926; phenylalanyl-tRNA synthetase beta chain: SALWKB2_0924.
* L-Proline => L-Prolyl-tRNA(Pro). ATP + L-Proline + tRNA(Pro) <=> AMP + Diphosphate + L-Prolyl-tRNA(Pro) (R03661, EC 6.1.1.15). Catalysed by prolyl-tRNA synthetase: SALWKB2_1339.
* L-Serine => L-Seryl-tRNA(Ser). ATP + L-Serine + tRNA(Ser) <=> AMP + Diphosphate + L-Seryl-tRNA(Ser) (R03662, EC 6.1.1.11). Catalysed by seryl-tRNA synthetase: SALWKB2_1091.
* L-Threonine => L-Threonyl-tRNA(Thr). ATP + L-Threonine + tRNA(Thr) <=> AMP + Diphosphate + L-Threonyl-tRNA(Thr) (R03663, EC 6.1.1.3). Catalysed by threonyl-tRNA synthetase: SALWKB2_0930.
* L-Tryptophan => L-Tryptophanyl-tRNA(Trp). ATP + L-Tryptophan + tRNA(Trp) <=> AMP + Diphosphate + L-Tryptophanyl-tRNA(Trp) (R03664, EC 6.1.1.2). Catalysed by tryptophanyl-tRNA synthetase: SALWKB2_1386.
* L-Valine => L-Valyl-tRNA(Val). ATP + L-Valine + tRNA(Val) <=> AMP + Diphosphate + L-Valyl-tRNA(Val) (R03665, EC 6.1.1.9). Catalysed by valyl-tRNA synthetase: SALWKB2_1948.
* L-Aspartate => L-Aspartyl-tRNA(Asp). tRNA(Asp) + L-Aspartate + ATP <=> L-Aspartyl-tRNA(Asp) + Diphosphate + AMP (R05577, EC 6.1.1.12). Catalysed by aspartyl-tRNA synthetase: SALWKB2_1128.
* L-Glutamate => L-Glutamyl-tRNA(Glu). tRNA(Glu) + L-Glutamate + ATP <=> L-Glutamyl-tRNA(Glu) + Diphosphate + AMP (R05578, EC 6.1.1.17). Catalysed by glutamyl-tRNA synthetase: SALWKB2_0727.
* L-Serine => L-Seryl-tRNA(Sec). ATP + L-Serine + tRNA(Sec) <=> AMP + Diphosphate + L-Seryl-tRNA(Sec) (R08218, EC 6.1.1.11). Catalysed by seryl-tRNA synthetase: SALWKB2_1091.

Other genes on the map:
* SALWKB2_2334: tRNA-Asp [K14221]
* SALWKB2_2341: tRNA-Gln [K14223]
* SALWKB2_2357: tRNA-Gly [K14225]
* SALWKB2_2328: tRNA-Ile [K14227]
* SALWKB2_2313: tRNA-Pro [K14232]
* SALWKB2_2338: tRNA-Thr [K14234]
